Organism: Clostridium cellulovorans 743B. Proteins placed by automatic annotation (unreviewed entries).

Other members. Genes: Clocel_1764 (D9SKL2)

Pathway: L-methionine biosynthesis via salvage pathway (amino-acid biosynthesis) in Clostridium cellulovorans 743B.
